Organism: Oryza sativa Japonica Group

Receptors in cell-cell communication lists:
C7J409: listed by PlantPhoneDB; from orthologs
Os01g0364100: listed by PlantPhoneDB; from orthologs
Os02g0111600: listed by PlantPhoneDB; from orthologs
Os02g0807800: listed by PlantPhoneDB; from orthologs
Os03g0225700: listed by PlantPhoneDB; from orthologs
Os06g0170100: listed by PlantPhoneDB; from orthologs
Os06g0705200: listed by PlantPhoneDB; from orthologs
Os09g0561600: listed by PlantPhoneDB; from orthologs
Os09g0562600: listed by PlantPhoneDB; from orthologs
Q0DJ78: listed by PlantPhoneDB; from orthologs
Q0J111: listed by PlantPhoneDB; from orthologs
Q0J4N7: listed by PlantPhoneDB; from orthologs
Q0J9H6: listed by PlantPhoneDB; from orthologs
Q5VSC1: listed by PlantPhoneDB; from orthologs
Q5W6V9: listed by PlantPhoneDB; from orthologs
Q5Z8A9: listed by PlantPhoneDB; from orthologs
Q5Z8U0: listed by PlantPhoneDB; from orthologs
Q653C0: listed by PlantPhoneDB; from orthologs
Q653D0: listed by PlantPhoneDB; from orthologs
Q653D1: listed by PlantPhoneDB; from orthologs
Q6K1S9: listed by PlantPhoneDB; from orthologs
Q6K4J3: listed by PlantPhoneDB; from orthologs
Q6Z8Y6: listed by PlantPhoneDB; from orthologs
Q6ZK05: listed by PlantPhoneDB; from orthologs
Q6ZK06: listed by PlantPhoneDB; from orthologs
Q7XKV8: listed by PlantPhoneDB; from orthologs
Q7XMP2: listed by PlantPhoneDB; from orthologs
Q84SY9: listed by PlantPhoneDB; from orthologs

Ligand: Os01g0370200